Glycerol degradation I

Organism: Juglans regia
Source: Plant Reactome R-JRE-1119321; GO: glycerol catabolic process (GO:0019563)

Inferred computationally, by protein orthology, from the curated rice pathway; names of forms and residue numbers follow that pathway's proteins.

Parent pathway: Carbohydrate metabolism

Steps in order:

Step 1: Glycerol kinase
Reaction: ATP + Glycerol → ADP + G3P
Compartment: cytosol
Catalysed by: glycerol kinase, glycerol kinase activity (EC 2.7.1.30)
Where:
  G3P = sn-glycerol 3-phosphate(2-)
  glycerol kinase = any of Homologues of FGGY family of carbohydrate kinases (LOC_OS04G55410), LOC108998884
  Homologues of FGGY family of carbohydrate kinases (LOC_OS04G55410) = any of Jr07_31740, LOC108980358
Followed by: step 2

Step 2: Glycerol-3-phosphate dehydrogenase
Reaction: G3P + ubiquinone → DHAP + ubiquinol
Compartment: cytosol
Catalysed by: Homologues of glycerol-3-phosphate dehydrogenase (LOC_Os04g14790), glycerol-3-phosphate dehydrogenase (quinone) activity (EC 1.1.5.3)
Where:
  ubiquinone = ubiquinones
  DHAP = glycerone phosphate(2-)
  Homologues of glycerol-3-phosphate dehydrogenase (LOC_Os04g14790) = any of LOC109013849, LOC108992756

Genes (5): Jr07_31740, LOC108980358, LOC108992756, LOC108998884, LOC109013849